Organism: Helicobacter brantae. Proteins placed by automatic annotation (unreviewed entries).

Member: D-glycero-beta-D-manno-heptose 1-phosphate adenylyltransferase (EC 2.7.7.70); D-glycero-beta-D-manno-heptose-7-phosphate kinase (EC 2.7.1.167). Genes: hldE (CQA58_01050, A0A3D8J464)
  D-glycero-beta-D-manno-heptose 1-phosphate + ATP + H(+) = ADP-D-glycero-beta-D-manno-heptose + diphosphate [RHEA:27465]
  D-glycero-beta-D-manno-heptose 7-phosphate + ATP = D-glycero-beta-D-manno-heptose 1,7-bisphosphate + ADP + H(+) [RHEA:27473]
Member: lipid IVA 3-deoxy-D-manno-octulosonic acid transferase (EC 2.4.99.12). Genes: CQA58_02810 (A0A3D8J276)
  lipid IVA (E. coli) + CMP-3-deoxy-beta-D-manno-octulosonate = alpha-Kdo-(2->6)-lipid IVA (E. coli) + CMP + H(+) [RHEA:28066]

Pathway: LPS core biosynthesis (bacterial outer membrane biogenesis) in Helicobacter brantae.
